Organism: Anaerobacterium chartisolvens. Proteins placed by automatic annotation (unreviewed entries).

Sub-pathway: ppGpp from GTP
Step 1 of 2: GTP diphosphokinase (EC 2.7.6.5). Genes: DFR58_106129 (A0A369B977)
  GTP + ATP = guanosine 3'-diphosphate 5'-triphosphate + AMP [RHEA:22088]

Pathway: ppGpp biosynthesis (purine metabolism) in Anaerobacterium chartisolvens.
